# Cell division > cytokinesis > preprophase microtubule organization > TON1-TRM-PP2A (TTP) preprophase band formation complex > PP2A-phosphatase subcomplex > scaffold component

Organism: Chenopodium quinoa
Source: MapMan bin assignment (MapMan store resource 546)

Genes assigned to this bin (7):
aur62001116-ra, aur62002900-ra, aur62025854-ra, aur62029855-ra, aur62035258-ra, aur62043748-ra, aur62044459-ra

Identifier: 13.4.1.2.3.2
Parent bin: Cell division > cytokinesis > preprophase microtubule organization > TON1-TRM-PP2A (TTP) preprophase band formation complex > PP2A-phosphatase subcomplex
